Non-phosphorylated Entner-Doudoroff pathway in Myxococcus xanthus DK 1622

Genome GCF_000012685.1 (Myxococcota); 9 of 11 orthologous groups present.

- Gdh, Glucose 1-dehydrogenase (COG1063; EC 1.1.1.47): MXAN_RS00215 (WP_011550189.1, 361 aa), MXAN_RS01320 (WP_011550414.1, 390 aa), MXAN_RS08520 (WP_026113804.1, 338 aa), MXAN_RS21315 (WP_011554392.1, 343 aa), MXAN_RS29915 (WP_011556113.1, 361 aa), MXAN_RS30635 (WP_011556256.1, 406 aa), MXAN_RS32940 (WP_011556727.1, 351 aa)
  (1) D-glucose + NADP(+) = D-glucono-1,5-lactone + NADPH + H(+). (2) D-glucose + NAD(+) = D-glucono-1,5-lactone + NADH + H(+)
- Gld, Glucose 1-dehydrogenase (COG2303; EC 1.1.5.9): MXAN_RS00680 (WP_011550285.1, 507 aa), MXAN_RS06485 (WP_011551457.1, 550 aa), MXAN_RS07305 (WP_011551615.1, 781 aa), MXAN_RS18550 (WP_011553833.1, 523 aa), MXAN_RS18555 (WP_011553834.1, 787 aa), MXAN_RS19070 (WP_020478101.1, 523 aa), MXAN_RS23995 (WP_011554920.1, 584 aa), MXAN_RS25100 (WP_043612451.1, 538 aa)
  a quinone + D-glucose = D-glucono-1,5-lactone + a quinol
- Gnl, Gluconolactonase (COG3386; EC 3.1.1.17): MXAN_RS08425 (WP_011551844.1, 482 aa), MXAN_RS13880 (WP_011552927.1, 297 aa), MXAN_RS13915 (WP_020478805.1, 549 aa), MXAN_RS15740 (WP_011553295.1, 297 aa), MXAN_RS31890 (WP_020478187.1, 436 aa)
  D-glucono-1,5-lactone + H2O = D-gluconate + H(+)
- GntK, Gluconate kinase (COG3265; EC 2.7.1.12): MXAN_RS02990 (WP_011550747.1, 162 aa)
  D-gluconate + ATP = 6-phospho-D-gluconate + ADP + H(+)
- GntF, Gluconate kinase (COG1070; EC 2.7.1.12): MXAN_RS13945 (WP_011552940.1, 535 aa)
  D-gluconate + ATP = 6-phospho-D-gluconate + ADP + H(+)
- Gad, Gluconate dehydratase (COG4948; EC 4.2.1.39): MXAN_RS01535 (WP_011550457.1, 358 aa), MXAN_RS17110 (WP_011553561.1, 386 aa), MXAN_RS17720 (WP_026114228.1, 372 aa)
  D-gluconate = 2-dehydro-3-deoxy-D-gluconate + H2O
- CutA, Glyceraldehyde dehydrogenase large chain (COG1529; EC 1.2.99.8): MXAN_RS08495 (WP_011551861.1, 718 aa), MXAN_RS23465 (WP_011554815.1, 753 aa)
  D-glyceraldehyde + A + H2O = (R)-glycerate + AH2 + H(+)
- CutC, Glyceraldehyde dehydrogenase small chain (COG2080; EC 1.2.99.8): MXAN_RS08490 (WP_011551860.1, 159 aa), MXAN_RS23470 (WP_011554816.1, 153 aa)
  D-glyceraldehyde + A + H2O = (R)-glycerate + AH2 + H(+)
- GarK, Glycerate 2-kinase (COG1929; EC 2.7.1.165): MXAN_RS26990 (WP_011555524.1, 371 aa)
  (R)-glycerate + ATP = (2R)-2-phosphoglycerate + ADP + H(+)
Not found in this genome: CutB (COG1319), GckA (COG2379)
